Organism: Bos grunniens. Proteins placed by automatic annotation (unreviewed entries).

Sub-pathway: S-adenosyl-L-methionine from L-methionine
Step 1 of 1: methionine adenosyltransferase (EC 2.5.1.6). Genes: MAT2A (A0A8B9WL79), MAT1A (A0A8B9YRS4)
  L-methionine + ATP + H2O = S-adenosyl-L-methionine + phosphate + diphosphate [RHEA:21080]

Not placed at a step:
Other members. Genes: MAT2B (A0A8B9W6C3)

Pathway: S-adenosyl-L-methionine biosynthesis (amino-acid biosynthesis) in Bos grunniens.
